Vesicle trafficking > post-Golgi trafficking > vesicle tethering > Golgin-mediated tethering
Allium sativum, MapMan bin assignment (PLAZA 5.0)

Identifier: 22.3.4.10
Parent bin: Vesicle trafficking > post-Golgi trafficking > vesicle tethering
Child terms with annotated genes: Vesicle trafficking > post-Golgi trafficking > vesicle tethering > Golgin-mediated tethering > golgin (GRIP) (4); Vesicle trafficking > post-Golgi trafficking > vesicle tethering > Golgin-mediated tethering > golgin (CASP) (1); Vesicle trafficking > post-Golgi trafficking > vesicle tethering > Golgin-mediated tethering > golgin (GC1) (1); Vesicle trafficking > post-Golgi trafficking > vesicle tethering > Golgin-mediated tethering > golgin (GC2) (1); Vesicle trafficking > post-Golgi trafficking > vesicle tethering > Golgin-mediated tethering > golgin (GC3/GC4) (2); Vesicle trafficking > post-Golgi trafficking > vesicle tethering > Golgin-mediated tethering > golgin (GC5/TMF) (1); Vesicle trafficking > post-Golgi trafficking > vesicle tethering > Golgin-mediated tethering > golgin (GC6) (1)

Vesicle trafficking > post-Golgi trafficking > vesicle tethering > Golgin-mediated tethering > golgin (GRIP) (4):
- Asa2G02560
- Asa2G02561
- Asa3G01536
- Asa8G00222

Vesicle trafficking > post-Golgi trafficking > vesicle tethering > Golgin-mediated tethering > golgin (CASP) (1):
- Asa7G02645

Vesicle trafficking > post-Golgi trafficking > vesicle tethering > Golgin-mediated tethering > golgin (GC1) (1):
Asa1G04179

Vesicle trafficking > post-Golgi trafficking > vesicle tethering > Golgin-mediated tethering > golgin (GC2) (1):
Asa7G05270

Vesicle trafficking > post-Golgi trafficking > vesicle tethering > Golgin-mediated tethering > golgin (GC3/GC4) (2):
Asa6G04792 Asa7G06750

Vesicle trafficking > post-Golgi trafficking > vesicle tethering > Golgin-mediated tethering > golgin (GC5/TMF) (1):
Asa3G03763

Vesicle trafficking > post-Golgi trafficking > vesicle tethering > Golgin-mediated tethering > golgin (GC6) (1):
Asa2G02316
